Siroheme biosynthesis in Ochrobactrum soli

Class: Porphyrin-containing compound metabolism. Proteins placed by automatic annotation (unreviewed entries).

Sub-pathway: sirohydrochlorin from precorrin-2
Step 1 of 1: precorrin-2 dehydrogenase (EC 1.3.1.76). Genes: cobA (HKX02_01530, A0A849KBU8), HKX02_06905 (A0A849KN45)
  precorrin-2 + NAD(+) = sirohydrochlorin + NADH + 2 H(+) [RHEA:15613]

Not placed at a step:
Other members. Genes: cobA (HKX02_14125, A0A849KNY8)
